# Valine, leucine and isoleucine biosynthesis - Panthera tigris altaica (Amur tiger)
KEGG pathway ptg00290
Organism: Panthera tigris altaica (Amur tiger) (Eukaryotes > Animals > Mammals > Carnivora)
The steps and any description are KEGG's general ones. This genome's genes are matched to them by orthology.
Class: Metabolism > Amino acid metabolism

Reactions
3-Methyl-2-oxobutanoic acid => L-Valine. L-Valine + 2-Oxoglutarate <=> 3-Methyl-2-oxobutanoic acid + L-Glutamate (R01214, EC 2.6.1.42). Catalysed by branched-chain amino acid aminotransferase: BCAT1 (102956903), BCAT2 (102963422).
(S)-3-Methyl-2-oxopentanoic acid => L-Isoleucine. L-Isoleucine + 2-Oxoglutarate <=> (S)-3-Methyl-2-oxopentanoic acid + L-Glutamate (R02199, EC 2.6.1.42). Catalysed by branched-chain amino acid aminotransferase: BCAT1, BCAT2.
L-Threonine => 2-Oxobutanoate. L-Threonine <=> 2-Oxobutanoate + Ammonia (R00996, EC 4.3.1.19). Catalysed by L-serine/L-threonine ammonia-lyase: SDS (102954530), SDSL (102959658).
L-Leucine <=> 4-Methyl-2-oxopentanoate. L-Leucine + 2-Oxoglutarate <=> 4-Methyl-2-oxopentanoate + L-Glutamate (R01090, EC 2.6.1.42). Catalysed by branched-chain amino acid aminotransferase: BCAT1, BCAT2.
